# Novobiocin biosynthesis - Tepidanaerobacter acetatoxydans Re1
KEGG pathway tae00401
Organism: Tepidanaerobacter acetatoxydans Re1 (Prokaryotes > Bacteria > Clostridia > Tepidanaerobacter)
Derived from the reference map by orthology, which does not show that the pathway is active here.
Only part of this genome's gene assignments is listed here.
Class: Metabolism > Biosynthesis of other secondary metabolites

Reactions:
  L-Tyrosine <=> 3-(4-Hydroxyphenyl)pyruvate. L-Tyrosine + 2-Oxoglutarate <=> 3-(4-Hydroxyphenyl)pyruvate + L-Glutamate (R00734, EC 2.6.1.1, 2.6.1.9). Catalysed by aspartate aminotransferase: TepiRe1_1442; histidinol-phosphate aminotransferase: hisC (TepiRe1_0720), TepiRe1_2197.
  Prephenate => 3-(4-Hydroxyphenyl)pyruvate. Prephenate + NAD+ <=> 3-(4-Hydroxyphenyl)pyruvate + CO2 + NADH + H+ (R01728, EC 1.3.1.12). Catalysed by prephenate dehydrogenase: TepiRe1_2660.
